Protein homeostasis > proteolysis > cysteine-type peptidase activities > C13-class asparaginyl endopeptidase (Legumain)
Lotus japonicus, MapMan bin assignment (MapMan store resource 543)

Identifier: 19.4.1.3
Parent bin: Protein homeostasis > proteolysis > cysteine-type peptidase activities

Genes assigned to this bin (5):
- lotjagi1g1v0365800
- lotjagi1g1v0616200
- lotjagi1g1v0616600
- lotjagi4g1v0209700
- lotjagi5g1v0040100
